Organism: Capsicum annuum
Source: MapMan bin assignment (PLAZA 5.0)

Genes assigned to this bin (2):
- CAN.G1129.35
- CAN.G423.19

MapMan bin: Protein biosynthesis > mRNA quality control > NMD Nonsense-Mediated Decay > eRF1-eRF3 aberrant mRNA detection complex > GTPase component eRF3
Identifier: 17.3.2.1.2
Parent bin: Protein biosynthesis > mRNA quality control > NMD Nonsense-Mediated Decay > eRF1-eRF3 aberrant mRNA detection complex
